Organism: Boechera stricta
Source: PlantRegMap
Method: promoter motif matches that lie in conserved elements or pass the FunTFBS conservation filter

Targets with a functional binding site (FunTFBS) (38):
Bostr.0556s0042, Bostr.0556s0123, Bostr.0556s0533, Bostr.0556s0596, Bostr.0568s0066, Bostr.0568s0165, Bostr.0568s0285, Bostr.0568s0329, Bostr.0568s0330, Bostr.10040s0290, Bostr.11488s0005, Bostr.11568s0046, Bostr.15654s0098, Bostr.15697s0246, Bostr.15774s0077, Bostr.18351s0323, Bostr.18473s0308, Bostr.20129s0156, Bostr.20129s0517, Bostr.20505s0118, Bostr.23794s0823, Bostr.25219s0210, Bostr.25993s0122, Bostr.25993s0123, Bostr.26833s0022,
Bostr.26833s0356, Bostr.26959s0180, Bostr.27991s0172, Bostr.28625s0206, Bostr.3288s0027, Bostr.3359s0111, Bostr.6251s0040, Bostr.7128s0620, Bostr.7200s0151, Bostr.7365s0015, Bostr.7867s1211, Bostr.7867s1212, Bostr.9345s0051

Targets with a motif in a conserved element (113):
Bostr.13158s0052, Bostr.6864s0211, Bostr.30275s0348, Bostr.3359s0067, Bostr.15774s0010, Bostr.0556s0551, Bostr.6251s0113, Bostr.25219s0361, Bostr.10273s0181, Bostr.1460s0109, Bostr.3053s0021, Bostr.7867s1209, Bostr.25219s0175, Bostr.3640s0171, Bostr.30057s0105, Bostr.5224s0023, Bostr.20129s0227, Bostr.7867s1381, Bostr.0568s0092, Bostr.22252s0273, Bostr.19424s0934, Bostr.19424s0142, Bostr.22252s0274, Bostr.23997s0013, Bostr.13158s0013,
Bostr.12659s0125, Bostr.0568s0244, Bostr.26833s0238, Bostr.22157s0063, Bostr.22157s0131, Bostr.3640s0083, Bostr.11793s0075, Bostr.20055s0098, Bostr.2902s0199, Bostr.1460s0074, Bostr.13129s0074, Bostr.0568s0256, Bostr.22252s0061, Bostr.12659s0100, Bostr.10273s0468, Bostr.15697s0425, Bostr.7903s0139, Bostr.2128s0006, Bostr.7867s0754, Bostr.25542s0005, Bostr.26527s0421, Bostr.10273s0080, Bostr.20129s0527, Bostr.7867s1311, Bostr.0568s0183,
Bostr.20129s0339, Bostr.20505s0007, Bostr.9638s0006, Bostr.18351s0239, Bostr.0568s0318, Bostr.10273s0048, Bostr.22252s0312, Bostr.19424s0193, Bostr.27991s0192, Bostr.29827s0123, Bostr.7867s0752, Bostr.6251s0051, Bostr.26675s0197, Bostr.0556s0001, Bostr.0556s0668, Bostr.1040s0067, Bostr.7867s0322, Bostr.13129s0075, Bostr.26833s0237, Bostr.25993s0500, Bostr.2570s0117, Bostr.13129s0490, Bostr.24513s0071, Bostr.7867s1380, Bostr.11793s0122,
Bostr.22252s0013, Bostr.23794s0693, Bostr.22252s0291, Bostr.26959s0203, Bostr.26326s0126, Bostr.10273s0059, Bostr.0568s0484, Bostr.26675s0134, Bostr.29505s0034, Bostr.20129s0410, Bostr.18351s0133, Bostr.19424s0490, Bostr.19424s0909, Bostr.26527s0001, Bostr.1460s0062, Bostr.24513s0159, Bostr.25993s0287, Bostr.23794s0596, Bostr.2570s0116, Bostr.7867s0813, Bostr.25219s0207, Bostr.19424s0748, Bostr.11793s0040, Bostr.20129s0399, Bostr.23794s0827,
Bostr.26833s0886, Bostr.12659s0054, Bostr.7128s0026, Bostr.26833s0267, Bostr.30275s0267, Bostr.20055s0006, Bostr.7867s0864, Bostr.6864s0264, Bostr.20505s0125, Bostr.27895s0027, Bostr.18473s0059, Bostr.23794s0731, Bostr.13129s0344

Regulon: Bostr.19427s0024 targets
